One subsystem of EMBL GEMs Viridibacillus arvi DSM 16317, a genome-scale metabolic model of Viridibacillus arvi DSM 16317: 85 reactions and 58 genes.
The model file names no subsystems; reactions are grouped by the subsystem or pathway that their identifiers have in BiGG, VMH, KEGG or MetaCyc, so a group may be only a fragment of its pathway.

1. Adenylate kinase, EC 2.7.4.3
   AMP + ATP <-> 2 ADP  (cytosol)
   Genes: AMD00_RS18775 [WP_053418549_1]

2. ATP amine hydrolysis (spontaneous), EC 3.5.4.18
   ATP + H+ + H2O -> ITP + Ammonium  (cytosol)
   Genes: none (spontaneous)

3. Nucleoside-triphosphatase (ITP), EC 3.6.1.5
   H2O + ITP -> H+ + IDP + Phosphate  (cytosol)
   Genes: WP_053416657.1 or rsgA [WP_053417501_1] or rsgA [WP_053418779_1]

4. Nucleoside triphosphate pyrophosphorylase (itp), EC 3.6.1.8
   H2O + ITP -> H+ + IMP + Diphosphate  (cytosol)
   Genes: AMD00_RS08340 [WP_053416555_1] or yabN [WP_053418367_1]

5. 5'-nucleotidase (IMP), EC 3.1.3.5
   H2O + IMP -> Inosine + Phosphate  (cytosol)
   Genes: AMD00_RS19180 [WP_053418636_1]

6. Purine-nucleoside phosphorylase (Inosine), EC 2.4.2.15
   Inosine + Phosphate <-> Hypoxanthine + Alpha-D-Ribose 1-phosphate  (cytosol)
   Genes: AMD00_RS03775 [WP_053415742_1] or AMD00_RS03800 [WP_053415747_1] or deoD [WP_053417014_1]

7. Hypoxanthine phosphoribosyltransferase (Hypoxanthine), EC 2.4.2.8
   Hypoxanthine + 5-Phospho-alpha-D-ribose 1-diphosphate -> IMP + Diphosphate  (cytosol)
   Genes: hpt [WP_053418361_1]

8. Purine-nucleoside phosphorylase (Deoxyinosine), EC 2.4.2.4
   Deoxyinosine + Phosphate <-> 2-Deoxy-D-ribose 1-phosphate + Hypoxanthine  (cytosol)
   Genes: AMD00_RS03775 [WP_053415742_1] or AMD00_RS03800 [WP_053415747_1] or deoD [WP_053417014_1]

9. Deoxyuridine phosphorylase, EC 2.4.2.4
   Deoxyuridine + Phosphate <-> 2-Deoxy-D-ribose 1-phosphate + Uracil  (cytosol)
   Genes: deoD [WP_053415712_1] or AMD00_RS03775 [WP_053415742_1] or AMD00_RS12470 [WP_053417377_1]

10. Purine-nucleoside phosphorylase (Deoxyadenosine), EC 2.4.2.1
   Deoxyadenosine + Phosphate <-> 2-Deoxy-D-ribose 1-phosphate + Adenine  (cytosol)
   Genes: deoD [WP_053415712_1] or AMD00_RS03775 [WP_053415742_1] or AMD00_RS03800 [WP_053415747_1] or deoD [WP_053417014_1]

11. Purine-nucleoside phosphorylase (Deoxyguanosine), EC 2.4.2.4
   Deoxyguanosine + Phosphate <-> 2-Deoxy-D-ribose 1-phosphate + Guanine  (cytosol)
   Genes: AMD00_RS03775 [WP_053415742_1] or AMD00_RS03800 [WP_053415747_1] or deoD [WP_053417014_1]

12. Thymidine phosphorylase, EC 2.4.2.4
   Phosphate + Thymidine <-> 2-Deoxy-D-ribose 1-phosphate + Thymine  (cytosol)
   Genes: AMD00_RS12470 [WP_053417377_1]

13. Guanine phosphoribosyltransferase, EC 2.4.2.8
   Guanine + 5-Phospho-alpha-D-ribose 1-diphosphate -> GMP + Diphosphate  (cytosol)
   Genes: AMD00_RS07810 [WP_053416460_1] or AMD00_RS10835 [WP_053417088_1] or hpt [WP_053418361_1]

14. Guanylate kinase (GMP:ATP), EC 2.7.4.8
   ATP + GMP <-> ADP + GDP  (cytosol)
   Genes: gmk [WP_038183944_1]

15. 5'-nucleotidase (GMP), EC 3.1.3.5
   GMP + H2O -> Guanosine + Phosphate  (cytosol)
   Genes: AMD00_RS19180 [WP_053418636_1] or AMD00_RS19905 [WP_053418770_1]

16. Purine-nucleoside phosphorylase (Guanosine), EC 2.4.2.15
   Guanosine + Phosphate <-> Guanine + Alpha-D-Ribose 1-phosphate  (cytosol)
   Genes: AMD00_RS03775 [WP_053415742_1] or AMD00_RS03800 [WP_053415747_1] or deoD [WP_053417014_1]

17. Purine-nucleoside phosphorylase (Adenosine), EC 2.4.2.1
   Adenosine + Phosphate <-> Adenine + Alpha-D-Ribose 1-phosphate  (cytosol)
   Genes: deoD [WP_053415712_1] or AMD00_RS03775 [WP_053415742_1] or AMD00_RS03800 [WP_053415747_1] or deoD [WP_053417014_1]

18. Adenine deaminase, EC 3.5.4.2
   Adenine + H+ + H2O -> Hypoxanthine + Ammonium  (cytosol)
   Genes: ade [WP_053416977_1] or AMD00_RS20655 [WP_053418884_1]

19. Adenine phosphoribosyltransferase, EC 2.4.2.8
   Adenine + 5-Phospho-alpha-D-ribose 1-diphosphate -> AMP + Diphosphate  (cytosol)
   Genes: AMD00_RS07810 [WP_053416460_1] or AMD00_RS10835 [WP_053417088_1]

20. Purine-nucleoside phosphorylase (Xanthosine), EC 2.4.2.1
   Phosphate + Xanthosine <-> Alpha-D-Ribose 1-phosphate + Xanthine  (cytosol)
   Genes: AMD00_RS03775 [WP_053415742_1] or AMD00_RS03800 [WP_053415747_1] or deoD [WP_053417014_1]

21. Pyrimidine-nucleoside phosphorylase (uracil), EC 2.4.2.3
   Phosphate + Uridine <-> Alpha-D-Ribose 1-phosphate + Uracil  (cytosol)
   Genes: AMD00_RS12470 [WP_053417377_1]

22. Uracil phosphoribosyltransferase, EC 2.4.2.9
   5-Phospho-alpha-D-ribose 1-diphosphate + Uracil -> Diphosphate + UMP  (cytosol)
   Genes: pyrR [WP_053417522_1] or upp [WP_053417890_1]

23. 5'-nucleotidase (UMP), EC 3.1.3.5
   H2O + UMP -> Phosphate + Uridine  (cytosol)
   Genes: AMD00_RS00245 [WP_053415105_1] or AMD00_RS19180 [WP_053418636_1] or AMD00_RS19905 [WP_053418770_1]

24. Uridine kinase  ATPUridine, EC 2.7.1.48
   ATP + Uridine -> ADP + H+ + UMP  (cytosol)
   Genes: AMD00_RS04810 [WP_053415927_1] or udk [WP_053416430_1]

25. UMP kinase, EC 2.7.4.4
   ATP + UMP <-> ADP + UDP  (cytosol)
   Genes: cmk [WP_053417260_1] or pyrH [WP_053417444_1]

26. Uridine kinase (GTP:Uridine), EC 2.7.1.48
   GTP + Uridine -> GDP + H+ + UMP  (cytosol)
   Genes: AMD00_RS04810 [WP_053415927_1] or udk [WP_053416430_1]

27. Xanthine phosphoribosyltransferase, EC 2.4.2.8
   5-Phospho-alpha-D-ribose 1-diphosphate + Xanthine -> Diphosphate + Xanthosine 5'-phosphate  (cytosol)
   Genes: purR [WP_038179243_1] or AMD00_RS16735 [WP_053418125_1]

28. 5'-nucleotidase (XMP), EC 3.1.3.5
   H2O + Xanthosine 5'-phosphate -> Phosphate + Xanthosine  (cytosol)
   Genes: AMD00_RS19180 [WP_053418636_1] or AMD00_RS19905 [WP_053418770_1]

29. Cytosine deaminase, EC 3.5.4.1
   Cytosine + H+ + H2O -> Ammonium + Uracil  (cytosol)
   Genes: AMD00_RS02915 [WP_053415584_1] or AMD00_RS16720 [WP_053418123_1]

30. Cytidylate kinase (CMP), EC 2.7.4.25
   ATP + CMP <-> ADP + CDP  (cytosol)
   Genes: cmk [WP_053417260_1]

31. Nucleoside-diphosphate kinase (ATP:CDP), EC 2.7.4.6
   ATP + CDP <-> ADP + CTP  (cytosol)
   Genes: ndk [WP_053417250_1]

32. Nucleoside-triphosphatase (CTP), EC 3.6.1.5
   CTP + H2O -> CDP + H+ + Phosphate  (cytosol)
   Genes: rsgA [WP_053417501_1] or rsgA [WP_053418779_1]

33. Ribonucleoside-diphosphate reductase (CDP), EC 1.17.4.1
   CDP + Reduced thioredoxin -> DCDP + H2O + Oxidized thioredoxin  (cytosol)
   Genes: WP_053416297.1 or trxA [WP_053416565_1] or (AMD00_RS16185 [WP_053418022_1] and AMD00_RS16190 [WP_053418023_1])

34. Cytidylate kinase (dCMP), EC 2.7.4.25
   ATP + DCMP <-> ADP + DCDP  (cytosol)
   Genes: cmk [WP_053417260_1]

35. Nucleoside-diphosphate kinase (ATP:dCDP), EC 2.7.4.6
   ATP + DCDP <-> ADP + DCTP  (cytosol)
   Genes: ndk [WP_053417250_1]

36. Nucleoside triphosphate pyrophosphorylase (dctp), EC 3.6.1.65
   DCTP + H2O -> DCMP + H+ + Diphosphate  (cytosol)
   Genes: AMD00_RS04915 [WP_053415948_1] or AMD00_RS05740 [WP_053416094_1] or AMD00_RS10645 [WP_053417053_1] or yabN [WP_053418367_1]

37. 5'-nucleotidase (dCMP), EC 3.1.3.89
   DCMP + H2O -> Deoxycytidine + Phosphate  (cytosol)
   Genes: AMD00_RS19905 [WP_053418770_1]

38. Deoxycytidine deaminase, EC 3.5.4.5
   Deoxycytidine + H+ + H2O -> Deoxyuridine + Ammonium  (cytosol)
   Genes: AMD00_RS07335 [WP_053416382_1]

39. Deoxyuridine kinase (ATP:Deoxyuridine), EC 2.7.1.21
   ATP + Deoxyuridine -> ADP + DUMP + H+  (cytosol)
   Genes: AMD00_RS15510 [WP_053417902_1]

40. 5'-nucleotidase (dUMP), EC 3.1.3.89
   DUMP + H2O -> Deoxyuridine + Phosphate  (cytosol)
   Genes: AMD00_RS00245 [WP_053415105_1] or AMD00_RS19905 [WP_053418770_1]

41. Thymidylate synthase, EC 2.1.1.45
   DUMP + 5,10-Methylenetetrahydrofolate -> 7,8-Dihydrofolate + DTMP  (cytosol)
   Genes: namA [WP_053415616_1] or AMD00_RS10500 [WP_053417027_1]

42. DTMP kinase, EC 2.7.4.9
   ATP + DTMP <-> ADP + DTDP  (cytosol)
   Genes: tmk [WP_053418394_1]

43. Nucleoside-diphosphate kinase (ATP:dTDP), EC 2.7.4.6
   ATP + DTDP <-> ADP + DTTP  (cytosol)
   Genes: ndk [WP_053417250_1]

44. Nucleoside triphosphate pyrophosphorylase (dttp), EC 3.6.1.19
   DTTP + H2O -> DTMP + H+ + Diphosphate  (cytosol)
   Genes: AMD00_RS04915 [WP_053415948_1] or yabN [WP_053418367_1]

45. 5'-nucleotidase (dTMP), EC 3.1.3.89
   DTMP + H2O -> Phosphate + Thymidine  (cytosol)
   Genes: AMD00_RS00245 [WP_053415105_1] or AMD00_RS19905 [WP_053418770_1]

46. Thymidine kinase (ATP:thymidine), EC 2.7.1.21
   ATP + Thymidine -> ADP + DTMP + H+  (cytosol)
   Genes: AMD00_RS15510 [WP_053417902_1]

47. Uridylate kinase (dUMP), EC 2.7.4.9
   ATP + DUMP <-> ADP + DUDP  (cytosol)
   Genes: cmk [WP_053417260_1] or pyrH [WP_053417444_1] or tmk [WP_053418394_1]

48. Nucleoside-diphosphate kinase (ATP:dUDP), EC 2.7.4.6
   ATP + DUDP <-> ADP + DUTP  (cytosol)
   Genes: ndk [WP_053417250_1]

49. DUTP diphosphatase, EC 3.6.1.23
   DUTP + H2O -> DUMP + H+ + Diphosphate  (cytosol)
   Genes: dut [WP_053415449_1] or AMD00_RS04915 [WP_053415948_1]

50. Nucleoside triphosphate pyrophosphorylase (ctp), EC 3.6.1.8
   CTP + H2O -> CMP + H+ + Diphosphate  (cytosol)
   Genes: AMD00_RS05740 [WP_053416094_1] or AMD00_RS10645 [WP_053417053_1] or yabN [WP_053418367_1]

51. Ribonucleoside triphosphate reductase  CTP, EC 1.17.4.2
   CTP + Reduced thioredoxin -> DCTP + H2O + Oxidized thioredoxin  (cytosol)
   Genes: AMD00_RS19295 [WP_038188714_1]

52. Diguanylate cyclase
   2 GTP -> 2 Diphosphate + Cyclic diguanosine monophosphate  (cytosol)
   Genes: AMD00_RS08030 [WP_053416500_1] or AMD00_RS08810 [WP_053416635_1] or AMD00_RS09990 [WP_053416935_1] or AMD00_RS10260 [WP_053416984_1] or AMD00_RS10560 [WP_053417038_1] or AMD00_RS13955 [WP_053417624_1] or AMD00_RS16025 [WP_053417993_1] or AMD00_RS16810 [WP_053418140_1] or AMD00_RS18160 [WP_053418456_1] or AMD00_RS11510 [WP_083446214_1] or WP_083446262.1

53. GTP amine hydrolysis (spontaneous)
   GTP + H+ + H2O -> Ammonium + XTP  (cytosol)
   Genes: none (spontaneous)

54. Nucleoside triphosphate pyrophosphorylase (xtp), EC 3.6.1.66
   H2O + XTP -> H+ + Diphosphate + Xanthosine 5'-phosphate  (cytosol)
   Genes: AMD00_RS08340 [WP_053416555_1]

55. Linear diguanylate phosphodiesterase
   H2O + 5-Phosphoguanylyl(3->5)guanosine -> 2 GMP + H+  (cytosol)

56. Nucleoside-diphosphate kinase (ATP:GDP), EC 2.7.4.6
   ATP + GDP <-> ADP + GTP  (cytosol)
   Genes: ndk [WP_053417250_1]

57. Nucleoside-diphosphate kinase (ATP:UDP), EC 2.7.4.6
   ATP + UDP <-> ADP + UTP  (cytosol)
   Genes: ndk [WP_053417250_1]

58. Nucleoside triphosphate pyrophosphorylase (utp), EC 3.6.1.8
   H2O + UTP -> H+ + Diphosphate + UMP  (cytosol)
   Genes: yabN [WP_053418367_1]

59. Ribonucleoside triphosphate reductase  UTP, EC 1.17.4.2
   Reduced thioredoxin + UTP -> DUTP + H2O + Oxidized thioredoxin  (cytosol)
   Genes: AMD00_RS19295 [WP_038188714_1]

60. Nicotinate-nucleotide adenylyltransferase, EC 2.7.7.18
   ATP + H+ + Nicotinate D-ribonucleotide <-> Deamino-NAD+ + Diphosphate  (cytosol)
   Genes: AMD00_RS07560 [WP_053416421_1]

61. 5'-nucleotidase (CMP), EC 3.1.3.91
   CMP + H2O -> Cytidine + Phosphate  (cytosol)
   Genes: AMD00_RS19180 [WP_053418636_1] or AMD00_RS19905 [WP_053418770_1]

62. Cytidine deaminase, EC 3.5.4.5
   Cytidine + H+ + H2O -> Ammonium + Uridine  (cytosol)
   Genes: AMD00_RS07335 [WP_053416382_1]

63. ATP:cytidine 5'-phosphotransferase, EC 2.7.1.48
   ATP + Cytidine -> ADP + CMP + H+  (cytosol)
   Genes: udk [WP_053416430_1]

64. Cytidine kinase (GTP), EC 2.7.1.48
   Cytidine + GTP -> CMP + GDP + H+  (cytosol)
   Genes: AMD00_RS04810 [WP_053415927_1] or udk [WP_053416430_1]

65. 5'-nucleotidase (AMP), EC 3.1.3.5
   AMP + H2O -> Adenosine + Phosphate  (cytosol)
   Genes: AMD00_RS19180 [WP_053418636_1] or AMD00_RS19905 [WP_053418770_1]

66. Adenosine kinase, EC 2.7.1.74
   Adenosine + ATP -> ADP + AMP + H+  (cytosol)
   Genes: AMD00_RS17770 [WP_053418397_1]

67. Nucleoside-triphosphatase (GTP), EC 3.6.5.6
   GTP + H2O -> GDP + H+ + Phosphate  (cytosol)
   Genes: rsgA [WP_053417501_1] or rsgA [WP_053418779_1]

68. Nucleoside triphosphate pyrophosphorylase (gtp), EC 3.6.1.8
   GTP + H2O -> GMP + H+ + Diphosphate  (cytosol)
   Genes: mutT [WP_053415160_1] or AMD00_RS10645 [WP_053417053_1] or yabN [WP_053418367_1]

69. Nucleoside triphosphate pyrophosphorylase (atp), EC 3.6.1.8
   ATP + H2O -> AMP + H+ + Diphosphate  (cytosol)
   Genes: yabN [WP_053418367_1]

70. Ribonucleoside-diphosphate reductase (ADP), EC 1.17.4.1
   ADP + Reduced thioredoxin -> DADP + H2O + Oxidized thioredoxin  (cytosol)
   Genes: WP_053416297.1 or trxA [WP_053416565_1] or (AMD00_RS16185 [WP_053418022_1] and AMD00_RS16190 [WP_053418023_1])

71. Deoxyadenylate kinase, EC 2.7.4.3
   ATP + DAMP <-> ADP + DADP  (cytosol)
   Genes: AMD00_RS11605 [WP_053417230_1] or AMD00_RS18775 [WP_053418549_1]

72. Nucleoside-diphosphate kinase (ATP:dADP), EC 2.7.4.6
   ATP + DADP <-> ADP + DATP  (cytosol)
   Genes: ndk [WP_053417250_1]

73. DATP amine hydrolysis (spontaneous)
   DATP + H+ + H2O -> DITP + Ammonium  (cytosol)
   Genes: none (spontaneous)

74. Nucleoside triphosphate pyrophosphorylase (ditp), EC 3.6.1.66
   DITP + H2O -> DIMP + H+ + Diphosphate  (cytosol)
   Genes: AMD00_RS08340 [WP_053416555_1] or yabN [WP_053418367_1]

75. 5'-nucleotidase (dIMP)
   DIMP + H2O -> Deoxyinosine + Phosphate  (cytosol)

76. Nucleoside triphosphate pyrophosphorylase (datp), EC 3.6.1.19
   DATP + H2O -> DAMP + H+ + Diphosphate  (cytosol)
   Genes: yabN [WP_053418367_1]

77. 5'-nucleotidase (dAMP), EC 3.1.3.89
   DAMP + H2O -> Deoxyadenosine + Phosphate  (cytosol)
   Genes: AMD00_RS19905 [WP_053418770_1]

78. Ribonucleoside-diphosphate reductase (GDP), EC 1.17.4.1
   GDP + Reduced thioredoxin -> DGDP + H2O + Oxidized thioredoxin  (cytosol)
   Genes: WP_053416297.1 or trxA [WP_053416565_1] or (AMD00_RS16185 [WP_053418022_1] and AMD00_RS16190 [WP_053418023_1])

79. Deoxyguanylate kinase (dGMP:ATP), EC 2.7.4.8
   ATP + DGMP <-> ADP + DGDP  (cytosol)
   Genes: gmk [WP_038183944_1]

80. Nucleoside-diphosphate kinase (ATP:dGDP), EC 2.7.4.6
   ATP + DGDP <-> ADP + DGTP  (cytosol)
   Genes: ndk [WP_053417250_1]

81. Nucleoside triphosphate pyrophosphorylase (dgtp), EC 3.6.1.19
   DGTP + H2O -> DGMP + H+ + Diphosphate  (cytosol)
   Genes: mutT [WP_053415160_1] or AMD00_RS10645 [WP_053417053_1] or yabN [WP_053418367_1]

82. 5'-nucleotidase (dGMP), EC 3.1.3.89
   DGMP + H2O -> Deoxyguanosine + Phosphate  (cytosol)
   Genes: AMD00_RS19905 [WP_053418770_1]

83. Ribonucleoside-diphosphate reductase (UDP), EC 1.17.4.1
   Reduced thioredoxin + UDP -> DUDP + H2O + Oxidized thioredoxin  (cytosol)
   Genes: WP_053416297.1 or trxA [WP_053416565_1] or (AMD00_RS16185 [WP_053418022_1] and AMD00_RS16190 [WP_053418023_1])

84. Ribonucleoside triphosphate reductase  ATP, EC 1.17.4.2
   ATP + Reduced thioredoxin -> DATP + H2O + Oxidized thioredoxin  (cytosol)
   Genes: AMD00_RS19295 [WP_038188714_1]

85. Ribonucleoside triphosphate reductase  GTP, EC 1.17.4.2
   GTP + Reduced thioredoxin -> DGTP + H2O + Oxidized thioredoxin  (cytosol)
   Genes: AMD00_RS19295 [WP_038188714_1]

Genes: ade, AMD00_RS20655, AMD00_RS18775, AMD00_RS17770, AMD00_RS07810, AMD00_RS10835, AMD00_RS02915, AMD00_RS16720, AMD00_RS07335, udk, AMD00_RS04810, cmk, AMD00_RS11605, gmk, AMD00_RS08030, AMD00_RS08810, AMD00_RS09990, AMD00_RS10260, AMD00_RS10560, AMD00_RS13955, AMD00_RS16025, AMD00_RS16810, AMD00_RS18160, AMD00_RS11510, WP_083446262.1, tmk, AMD00_RS15510, deoD, AMD00_RS03775, AMD00_RS12470, dut, AMD00_RS04915, hpt, ndk, AMD00_RS07560, AMD00_RS00245, AMD00_RS19905, AMD00_RS19180, WP_053416657.1, rsgA, mutT, AMD00_RS10645, yabN, AMD00_RS08340, AMD00_RS05740, AMD00_RS03800, WP_053416297.1, trxA, AMD00_RS16185, AMD00_RS16190, AMD00_RS19295, namA, AMD00_RS10500, pyrH, pyrR, upp, purR, AMD00_RS16735

Subsystem: Nucleotide Salvage Pathway